Hydroxycinnamic acid serotonin amides biosynthesis

Organism: Prunus avium
Source: Plant Reactome R-PAV-1119344; GO: obsolete serotonin biosynthetic process from L-tryptophan (GO:0006587)

Inferred computationally, by protein orthology, from the curated rice pathway; names of forms and residue numbers follow that pathway's proteins.

Part of: Secondary metabolism

Steps:

(1) Aromatic-L-amino-acid decarboxylase
L-Trp => CO2 + tryptamine
Takes place in: cytosol
Enzyme or catalyst: Tryptophan decarboxylase, aromatic-L-amino-acid decarboxylase activity (EC 4.1.1.28)
Where:
  L-Trp = L-tryptophan zwitterion
  Tryptophan decarboxylase = any of Pav_sc0002360.1_g850.1.mk, Homologues of Tryptophan decarboxylase (LOC_OS05G43510.1), Pav_sc0002181.1_g060.1.mk
  Homologues of Tryptophan decarboxylase (LOC_OS05G43510.1) = any of Pav_sc0000773.1_g030.1.mk, Pav_sc0009428.1_g010.1.mk, Pav_sc0000481.1_g360.1.mk, Pav_sc0003135.1_g020.1.mk
Leads on, in another pathway, to: Strictosidine synthase (in Secologanin and strictosidine biosynthesis); tryptamine+O2+NADPH->N-hydroxyl-tryptamine+H2O+NADP+ (in IAA biosynthesis I)

Participating genes (6): Pav_sc0000481.1_g360.1.mk, Pav_sc0000773.1_g030.1.mk, Pav_sc0002181.1_g060.1.mk, Pav_sc0002360.1_g850.1.mk, Pav_sc0003135.1_g020.1.mk, Pav_sc0009428.1_g010.1.mk